Xylan degradation in Chitinophaga jiangningensis

Class: Glycan degradation. Proteins placed by automatic annotation (unreviewed entries).

Other members. Genes: SAMN05444266_108146 (A0A1M7IYE2)
